EMBL GEMs Roseovarius pacificus DSM 29589: Transport, Outer Membrane Porin
Organism: Roseovarius pacificus DSM 29589
75 reactions and 4 genes.
The model file names no subsystems; reactions are grouped by the subsystem or pathway that their identifiers have in BiGG, VMH, KEGG or MetaCyc, so a group may be only a fragment of its pathway.

reaction | equation | compartment | EC | gene rule | PMID
23cAMP transport via diffusion (extracellular to periplasm) | 2',3'-Cyclic AMP [extracellular space] <=> 2',3'-Cyclic AMP [periplasm] | several | - | - | -
23cCMP transport via diffusion (extracellular to periplasm) | 2',3'-Cyclic CMP [extracellular space] <=> 2',3'-Cyclic CMP [periplasm] | several | - | - | -
23cGMP transport via diffusion (extracellular to periplasm) | 2',3'-Cyclic GMP [extracellular space] <=> 2',3'-Cyclic GMP [periplasm] | several | - | - | -
23cUMP transport via diffusion (extracellular to periplasm) | 2',3'-Cyclic UMP [extracellular space] <=> 2',3'-Cyclic UMP [periplasm] | several | - | - | -
LalaDgluMdap (tripeptide) transport via diffusion (extracellular to periplasm) | L-alanine-D-glutamate-meso-2,6-diaminoheptanedioate [extracellular space] <=> L-alanine-D-glutamate-meso-2,6-diaminoheptanedioate [periplasm] | several | - | - | -
LalaDgluMdapDala (pentapeptide) transport via diffusion (extracellular to periplasm) | L-alanine-D-glutamate-meso-2,6-diaminoheptanedioate-D-alanine [extracellular space] <=> L-alanine-D-glutamate-meso-2,6-diaminoheptanedioate-D-alanine [periplasm] | several | - | - | -
Acetate transport via diffusion (extracellular to periplasm) | Acetate [extracellular space] <=> Acetate [periplasm] | several | - | WP_073035537.1 or WP_084729151.1 | -
Agmatine transport via diffusion (extracellular to periplasm) | Agmatine [extracellular space] <=> Agmatine [periplasm] | several | - | - | -
GlcNAc-anhMurNAc transport via diffusion (extracellular to periplasm) | N-Acetyl-D-glucosamine(anhydrous)N-Acetylmuramic acid [extracellular space] <=> N-Acetyl-D-glucosamine(anhydrous)N-Acetylmuramic acid [periplasm] | several | - | - | -
Arsenite transport via diffusion (extracellular to periplasm) | Arsenite [extracellular space] <=> Arsenite [periplasm] | several | - | - | -
L-aspartate transport via diffusion (extracellular to periplasm) | L-Aspartate [extracellular space] <=> L-Aspartate [periplasm] | several | - | - | -
Butyrate transport via diffusion (extracellular to periplasm) | Butyrate (n-C4:0) [extracellular space] <=> Butyrate (n-C4:0) [periplasm] | several | - | WP_073035537.1 or WP_084729151.1 | -
Calcium (Ca+2) transport via diffusion (extracellular to periplasm) | Calcium [extracellular space] <=> Calcium [periplasm] | several | 3.6.3.8 | WP_073035537.1 or WP_084729151.1 | -
Cadmium (Cd+2) transport via diffusion (extracellular to periplasm) | Cadmium [extracellular space] <=> Cadmium [periplasm] | several | - | WP_073035537.1 or WP_084729151.1 | -
L-Cysteinylglycine transport via diffusion (extracellular to periplasm) | Cys-Gly [extracellular space] <=> Cys-Gly [periplasm] | several | - | - | -
Chloride (Cl-1) transport via diffusion (extracellular to periplasm) | Chloride [extracellular space] <=> Chloride [periplasm] | several | - | WP_073035537.1 or WP_084729151.1 | -
CO2 transport via diffusion (extracellular to periplasm) | CO2 [extracellular space] <=> CO2 [periplasm] | several | - | WP_073035537.1 or WP_084729151.1 | -
Cobalt (Co+2) transport via diffusion (extracellular to periplasm) | Co2+ [extracellular space] <=> Co2+ [periplasm] | several | - | WP_073035537.1 or WP_084729151.1 | -
Copper (Cu+2) transport via diffusion (extracellular to periplasm) | Cu2+ [extracellular space] <=> Cu2+ [periplasm] | several | - | WP_073035537.1 or WP_084729151.1 | -
Cytidine transport via diffusion (extracellular to periplasm) | Cytidine [extracellular space] <=> Cytidine [periplasm] | several | - | - | -
D-Alanine transport via diffusion (extracellular to periplasm) | D-Alanine [extracellular space] <=> D-Alanine [periplasm] | several | - | - | -
Decanoate transport via diffusion (extracellular to periplasm) | Decanoate (n-C10:0) [extracellular space] <=> Decanoate (n-C10:0) [periplasm] | several | - | - | -
Ethanesulfonate transport via diffusion (extracellular to periplasm) | Ethanesulfonate [extracellular space] <=> Ethanesulfonate [periplasm] | several | - | WP_073035537.1 or WP_084729151.1 | -
Ethanol transport via diffusion (extracellular to periplasm) | Ethanol [extracellular space] <=> Ethanol [periplasm] | several | - | WP_073035537.1 or WP_084729151.1 | -
Iron (II) transport via diffusion (extracellular to periplasm) | Fe2+ [extracellular space] <=> Fe2+ [periplasm] | several | - | WP_073035537.1 or WP_084729151.1 | -
Iron (III) transport via diffusion (extracellular to periplasm) | Fe3+ [extracellular space] <=> Fe3+ [periplasm] | several | - | WP_073035537.1 or WP_084729151.1 | -
Formate transport via diffusion (extracellular to periplasm) | Formate [extracellular space] <=> Formate [periplasm] | several | - | WP_073035537.1 or WP_084729151.1 | -
D-galacturonate transport via diffusion (extracellular to periplasm) | D-Galacturonate [extracellular space] <=> D-Galacturonate [periplasm] | several | - | WP_073035537.1 or WP_084729151.1 | -
Glucose transport via diffusion (extracellular to periplasm) | D-Glucose [extracellular space] <=> D-Glucose [periplasm] | several | - | - | -
D-glucuronat transport via diffusion (extracellular to periplasm) | D-Glucuronate [extracellular space] <=> D-Glucuronate [periplasm] | several | - | WP_073035537.1 or WP_084729151.1 | -
L-glutamine transport via diffusion (extracellular to periplasm) | L-Glutamine [extracellular space] <=> L-Glutamine [periplasm] | several | - | - | -
Glycine betaine transport via diffusion (extracellular to periplasm) | Glycine betaine [extracellular space] <=> Glycine betaine [periplasm] | several | - | - | -
Glycerol transport via diffusion (extracellular to periplasm) | Glycerol [extracellular space] <=> Glycerol [periplasm] | several | - | WP_073035537.1 or WP_084729151.1 | -
Glycine transport via diffusion (extracellular to periplasm) | Glycine [extracellular space] <=> Glycine [periplasm] | several | - | - | -
Guanosine transport via diffusion (extracellular to periplasm) | Guanosine [extracellular space] <=> Guanosine [periplasm] | several | - | - | -
H2O transport via diffusion (extracellular to periplasm) | H2O [extracellular space] <=> H2O [periplasm] | several | - | WP_073034177.1 or WP_073035371.1 or WP_073035537.1 or WP_084729151.1 (can also be spontaneous) | -
Hydrogen transport via diffusion (extracellular to periplasm) | H2 [extracellular space] <=> H2 [periplasm] | several | - | WP_073035537.1 or WP_084729151.1 | -
L-histidine transport via diffusion (extracellular to periplasm) | L-Histidine [extracellular space] <=> L-Histidine [periplasm] | several | - | - | -
Proton transport via diffusion (extracellular to periplasm) | H+ [extracellular space] <=> H+ [periplasm] | several | - | WP_073035537.1 or WP_084729151.1 | -
Hexanoate transport via diffusion (extracellular to periplasm) | Hexanoate (n-C6:0) [extracellular space] <=> Hexanoate (n-C6:0) [periplasm] | several | - | - | -
Hypoxanthine transport via diffusion (extracellular to periplasm) | Hypoxanthine [extracellular space] <=> Hypoxanthine [periplasm] | several | - | WP_073035537.1 or WP_084729151.1 | -
L-isoleucine transport via diffusion (extracellular to periplasm) | L-Isoleucine [extracellular space] <=> L-Isoleucine [periplasm] | several | - | WP_073035537.1 or WP_084729151.1 | -
Isethionate transport via diffusion (extracellular to periplasm) | Isethionic acid [extracellular space] <=> Isethionic acid [periplasm] | several | - | WP_073035537.1 or WP_084729151.1 | -
Potassium transport via diffusion (extracellular to periplasm) | Potassium [extracellular space] <=> Potassium [periplasm] | several | - | WP_073035537.1 or WP_084729151.1 | -
L-leucine transport via diffusion (extracellular to periplasm) | L-Leucine [extracellular space] <=> L-Leucine [periplasm] | several | - | WP_073035537.1 or WP_084729151.1 | -
L-lysine transport via diffusion (extracellular to periplasm) | L-Lysine [extracellular space] <=> L-Lysine [periplasm] | several | - | WP_073035537.1 or WP_084729151.1 | -
Methanol transport via diffusion (extracellular to periplasm) | Methanol [extracellular space] <=> Methanol [periplasm] | several | - | WP_073035537.1 or WP_084729151.1 | -
L-methionine transport via diffusion (extracellular to periplasm) | L-Methionine [extracellular space] <=> L-Methionine [periplasm] | several | - | - | -
Magnesium (Mg+2) transport via diffusion (extracellular to periplasm) | Magnesium [extracellular space] <=> Magnesium [periplasm] | several | - | WP_073035537.1 or WP_084729151.1 | -
Manganese (Mn+2) transport via diffusion (extracellular to periplasm) | Mn2+ [extracellular space] <=> Mn2+ [periplasm] | several | - | WP_073035537.1 or WP_084729151.1 | -
Molybdate transport via diffusion (extracellular to periplasm) | Molybdate [extracellular space] <=> Molybdate [periplasm] | several | - | WP_073035537.1 or WP_084729151.1 | -
Methanesulfonate transport via diffusion (extracellular to periplasm) | Methanesulfonate [extracellular space] <=> Methanesulfonate [periplasm] | several | - | WP_073035537.1 or WP_084729151.1 | -
Nitrious oxide transport via diffusion (extracellular to periplasm) | Nitrous oxide [extracellular space] <=> Nitrous oxide [periplasm] | several | - | - | -
Sodium transport via diffusion (extracellular to periplasm) | Sodium [extracellular space] <=> Sodium [periplasm] | several | - | WP_073035537.1 or WP_084729151.1 | -
Ammonia transport via diffusion (extracellular to periplasm) | Ammonium [extracellular space] <=> Ammonium [periplasm] | several | - | WP_073035537.1 or WP_084729151.1 (can also be spontaneous) | -
Nickel transport via diffusion (extracellular to periplasm) | Nickel [extracellular space] <=> Nickel [periplasm] | several | - | WP_073035537.1 or WP_084729151.1 | -
Nitrite transport via diffusion (extracellular to periplasm) | Nitrite [extracellular space] <=> Nitrite [periplasm] | several | - | WP_073035537.1 or WP_084729151.1 | -
Nitrate transport via diffusion (extracellular to periplasm) | Nitrate [extracellular space] <=> Nitrate [periplasm] | several | - | WP_073035537.1 or WP_084729151.1 | -
Nitric oxide transport via diffusion (extracellular to periplasm) | Nitric oxide [extracellular space] <=> Nitric oxide [periplasm] | several | - | - | -
Octanoate transport via diffusion (extracellular to periplasm) | Octanoate (n-C8:0) [extracellular space] <=> Octanoate (n-C8:0) [periplasm] | several | - | - | -
Phosphate transport via diffusion (extracellular to periplasm) | Phosphate [extracellular space] <=> Phosphate [periplasm] | several | - | WP_073035537.1 or WP_084729151.1 | -
Propionate transport via diffusion | Propionate (n-C3:0) [extracellular space] <=> Propionate (n-C3:0) [periplasm] | several | - | WP_073035537.1 or WP_084729151.1 | -
L-Prolinylglycine transport via diffusion (extracellular to periplasm) | L-Prolinylglycine [extracellular space] <=> L-Prolinylglycine [periplasm] | several | - | - | -
L-proline transport via diffusion (extracellular to periplasm) | L-Proline [extracellular space] <=> L-Proline [periplasm] | several | - | - | -
Pyruvate transport via diffusion (extracellular to periplasm) | Pyruvate [extracellular space] <=> Pyruvate [periplasm] | several | - | WP_073035537.1 or WP_084729151.1 | -
Ribose transport via diffusion (extracellular to periplasm) | D-Ribose [extracellular space] <=> D-Ribose [periplasm] | several | - | - | -
L-serine transport via diffusion (extracellular to periplasm) | L-Serine [extracellular space] <=> L-Serine [periplasm] | several | - | - | -
Sulfite transport via diffusion (extracellular to periplasm) | Sulfite [extracellular space] <=> Sulfite [periplasm] | several | - | WP_073035537.1 or WP_084729151.1 | -
Sulfate transport via diffusion (extracellular to periplasm) | Sulfate [extracellular space] <=> Sulfate [periplasm] | several | - | WP_073035537.1 or WP_084729151.1 | -
D-tartrate transport via diffusion (extracellular to periplasm) | D-tartrate [extracellular space] <=> D-tartrate [periplasm] | several | - | - | -
Taurine transport via diffusion (extracellular to periplasm) | Taurine [extracellular space] <=> Taurine [periplasm] | several | - | WP_073035537.1 or WP_084729151.1 | -
L-threonine transport via diffusion (extracellular to periplasm) | L-Threonine [extracellular space] <=> L-Threonine [periplasm] | several | - | - | -
Thiosulfate transport via diffusion (extracellular to periplasm) | Thiosulfate [extracellular space] <=> Thiosulfate [periplasm] | several | - | WP_073035537.1 or WP_084729151.1 | -
L-valine transport via diffusion (extracellular to periplasm) | L-Valine [extracellular space] <=> L-Valine [periplasm] | several | - | WP_073035537.1 or WP_084729151.1 | -
Zinc (Zn+2) transport via diffusion (extracellular to periplasm) | Zinc [extracellular space] <=> Zinc [periplasm] | several | - | WP_073035537.1 or WP_084729151.1 | -

Genes: WP_073035537.1, WP_084729151.1, WP_073034177.1, WP_073035371.1